MapMan bin: Phytohormone action > abscisic acid > perception and signalling > receptor activities > cytoplasm-localized receptor complex > regulatory phosphatase component
Species: Physcomitrium patens
Database: MapMan bin assignment (MapMan store resource 542)
Identifier: 11.1.2.1.1.2
Parent bin: Phytohormone action > abscisic acid > perception and signalling > receptor activities > cytoplasm-localized receptor complex

Genes assigned to this bin (2):
- pp3c11_18330v3.1
- pp3c7_5390v3.1
